Multi-process regulation > ROP-GTPase regulatory system > RopGEF guanine nucleotide exchange factor activities > exchange factor (SWAP70)
Chenopodium quinoa, MapMan bin assignment (MapMan store resource 546)

Identifier: 27.5.3.3
Parent bin: Multi-process regulation > ROP-GTPase regulatory system > RopGEF guanine nucleotide exchange factor activities

Genes assigned to this bin (1):
- aur62015127-ra
